Organism: Oncorhynchus kisutch. Proteins placed by automatic annotation (unreviewed entries).

Sub-pathway: AMP from adenine
Step 1 of 1: adenine phosphoribosyltransferase (EC 2.4.2.7). Genes: APRT (A0A8C7FQC9)
  AMP + diphosphate = 5-phospho-alpha-D-ribose 1-diphosphate + adenine [RHEA:16609]

Sub-pathway: AMP from adenosine
Step 1 of 1: adenosine kinase (EC 2.7.1.20). Genes: ADK (A0A8C7GBG0)
  adenosine + ATP = AMP + ADP + H(+) [RHEA:20824]

Pathway: AMP biosynthesis via salvage pathway (purine metabolism) in Oncorhynchus kisutch.
